# Photosynthesis > calvin cycle > triosephosphate isomerase

Organism: Digitaria exilis
Source: MapMan bin assignment (PLAZA 5.0)

Genes assigned to this bin (1):
- Dexi2B01G0022980

Identifier: 1.2.4
Parent bin: Photosynthesis > calvin cycle
